Organism: Neolewinella agarilytica. Proteins placed by automatic annotation (unreviewed entries).

Sub-pathway: L-alanine and anthranilate from L-kynurenine
Step 1 of 1: kynureninase (EC 3.7.1.3). Genes: kynU (SAMN05444359_11011, A0A1H9G377)
  3-hydroxy-L-kynurenine + H2O = 3-hydroxyanthranilate + L-alanine + H(+) [RHEA:25143]
  L-kynurenine + H2O = anthranilate + L-alanine + H(+) [RHEA:16813]

Pathway: L-kynurenine degradation (amino-acid degradation) in Neolewinella agarilytica.
